Coenzyme metabolism > chlorophyll metabolism > chlorophyll catabolism > PAO-phyllobilin pathway > pheophorbide a oxygenase (PAO)
Musa acuminata, MapMan bin assignment (PLAZA 5.0)

Identifier: 7.13.2.5.3
Parent bin: Coenzyme metabolism > chlorophyll metabolism > chlorophyll catabolism > PAO-phyllobilin pathway

Genes assigned to this bin (1):
- Ma04_g31690
